Organism: Homo sapiens

Components:
1. CPLX3 (Complexin-3, UniProt Q8WVH0)
2. COL20A1 (Collagen alpha-1(XX) chain, UniProt Q9P218)

hu.MAP: huMAP3_01150.1
Evidence: machine learning method evidence used in automatic assertion (ECO:0008004)

Complex: Predicted complex COL20A1-CPLX3
Complex Portal accession: CPX-12642